Pathway: Biosynthesis of unsaturated fatty acids - Bradyrhizobium genosp. P
KEGG pathway bgep01040
Organism: Bradyrhizobium genosp. P (Prokaryotes > Bacteria > Alphaproteobacteria > Bradyrhizobium)
Projected from a reference pathway through KEGG orthologs, so not all of it need apply to this organism.
Class: Metabolism > Lipid metabolism

Reactions:
Palmitoyl-CoA => Hexadecanoic acid. Palmitoyl-CoA + H2O <=> CoA + Hexadecanoic acid (R01274, EC 3.1.2.2, 3.1.2.20, 3.1.2.-). Catalysed by acyl-CoA thioesterase I: ACP2YO_02300; acyl-CoA thioesterase II: tesB (ACP2YO_01335); acyl-CoA thioesterase: ACP2YO_10710.
Stearoyl-CoA => Oleoyl-CoA. Stearoyl-CoA + 2 Ferrocytochrome b5 + Oxygen + 2 H+ <=> Oleoyl-CoA + 2 Ferricytochrome b5 + 2 H2O (R02222, EC 1.14.19.1). Catalysed by stearoyl-CoA desaturase (Delta-9 desaturase): ACP2YO_18170, ACP2YO_26425.
Palmitoyl-CoA => Palmitoleoyl-CoA. Palmitoyl-CoA + 2 Ferrocytochrome b5 + Oxygen + 2 H+ <=> Palmitoleoyl-CoA + 2 Ferricytochrome b5 + 2 H2O (R12173, EC 1.14.19.1). Catalysed by stearoyl-CoA desaturase (Delta-9 desaturase): ACP2YO_18170, ACP2YO_26425.
